UDP-N-acetyl-alpha-D-glucosamine biosynthesis in Aspergillus piperis CBS 112811

Class: Nucleotide-sugar biosynthesis. Proteins placed by automatic annotation (unreviewed entries).

Sub-pathway: N-acetyl-alpha-D-glucosamine 1-phosphate from alpha-D-glucosamine 6-phosphate (route I)
Step 1 of 2: glucosamine-phosphate N-acetyltransferase (EC 2.3.1.4). Genes: BO85DRAFT_368800 (A0A8G1R4R4)
  D-glucosamine 6-phosphate + acetyl-CoA = N-acetyl-D-glucosamine 6-phosphate + CoA + H(+) [RHEA:10292]
Step 2 of 2: phosphoacetylglucosamine mutase (EC 5.4.2.3). Genes: BO85DRAFT_402670 (A0A8G1QWF7)
  N-acetyl-alpha-D-glucosamine 1-phosphate = N-acetyl-D-glucosamine 6-phosphate [RHEA:23804]

Sub-pathway: alpha-D-glucosamine 6-phosphate from D-fructose 6-phosphate
Step 1 of 1: glutamine--fructose-6-phosphate transaminase (isomerizing) (EC 2.6.1.16). Genes: BO85DRAFT_454379 (A0A8G1QQS7)
  D-fructose 6-phosphate + L-glutamine = D-glucosamine 6-phosphate + L-glutamate [RHEA:13237]

Not placed at a step:
Other members. Genes: BO85DRAFT_522694 (A0A8G1QW64)
